# Methane metabolism - Flavobacterium soyae
KEGG pathway fsf00680
Organism: Flavobacterium soyae (Prokaryotes > Bacteria > Bacteroidota > Flavobacterium)
Genes are placed on KEGG's reference pathway by orthology. The organism may not use every step.
Only part of this genome's gene assignments is listed here.
Class: Metabolism > Energy metabolism

[Serine biosynthesis, glycerate-3P => serine (module M00020, partly present)]
Step 1: 3-Phospho-D-glycerate => 3-Phosphonooxypyruvate. Reaction R01513.
Step 2: 3-Phosphonooxypyruvate => O-Phospho-L-serine. O-Phospho-L-serine + 2-Oxoglutarate <=> 3-Phosphonooxypyruvate + L-Glutamate (R04173, EC 2.6.1.52). Catalysed by phosphoserine aminotransferase: serC (AABD74_12550).
Step 3: O-Phospho-L-serine => L-Serine. O-Phospho-L-serine + H2O <=> L-Serine + Orthophosphate (R00582, EC 3.1.3.3). Catalysed by phosphoserine phosphatase: serB (AABD74_08380).

[Formaldehyde assimilation, xylulose monophosphate pathway (module M00344, partly present)]
Step 1: Formaldehyde => Glycerone. Reaction R01440.
Step 2: Glycerone => Glycerone phosphate. Reaction R01011.
Step 3: Glycerone phosphate <=> D-Fructose 1,6-bisphosphate. D-Fructose 1,6-bisphosphate <=> Glycerone phosphate + D-Glyceraldehyde 3-phosphate (R01068, EC 4.1.2.13). Catalysed by fructose-bisphosphate aldolase, class II: fbaA (AABD74_07115).
Step 4: D-Fructose 1,6-bisphosphate => D-Fructose 6-phosphate. D-Fructose 1,6-bisphosphate + H2O <=> D-Fructose 6-phosphate + Orthophosphate (R00762, EC 3.1.3.11). Catalysed by fructose-1,6-bisphosphatase I: fbp (AABD74_02690).

[Further reactions]
* Glycine => L-Serine. 5,10-Methylenetetrahydrofolate + Glycine + H2O <=> Tetrahydrofolate + L-Serine (R00945, EC 2.1.2.1). Catalysed by glycine hydroxymethyltransferase: glyA (AABD74_13965).
* 2-Phospho-D-glycerate <=> Phosphoenolpyruvate. 2-Phospho-D-glycerate <=> Phosphoenolpyruvate + H2O (R00658, EC 4.2.1.11). Catalysed by enolase 1/2/3: eno (AABD74_01850).
* Phosphoenolpyruvate => Oxaloacetate. Orthophosphate + Oxaloacetate <=> H2O + Phosphoenolpyruvate + CO2 (R00345, EC 4.1.1.31). Catalysed by phosphoenolpyruvate carboxylase: AABD74_16495.
* Oxaloacetate => (S)-Malate. (S)-Malate + NAD+ <=> Oxaloacetate + NADH + H+ (R00342, EC 1.1.1.37). Catalysed by malate dehydrogenase: mdh (AABD74_11595).
* Acetyl phosphate <=> Acetyl-CoA. Acetyl-CoA + Orthophosphate <=> CoA + Acetyl phosphate (R00230, EC 2.3.1.8). Catalysed by phosphate acetyltransferase: pta (AABD74_13395).
* Acetate <=> Acetyl-CoA. ATP + Acetate + CoA <=> AMP + Diphosphate + Acetyl-CoA (R00235, EC 6.2.1.1). Catalysed by acetyl-CoA synthetase: acs (AABD74_16145).
* (2R)-3-Sulfolactate => 3-Sulfopyruvate. (2R)-3-Sulfolactate + NAD+ <=> 3-Sulfopyruvate + NADH + H+ (R07136, EC 1.1.1.37). Catalysed by malate dehydrogenase: mdh.
* D-Fructose 6-phosphate => D-Fructose 1,6-bisphosphate. ATP + D-Fructose 6-phosphate <=> ADP + D-Fructose 1,6-bisphosphate (R00756, EC 2.7.1.11). Catalysed by 6-phosphofructokinase 1: pfkA (AABD74_19570).
* L-Serine => 5,10-Methylenetetrahydromethanopterin. L-Serine + 5,6,7,8-Tetrahydromethanopterin <=> 5,10-Methylenetetrahydromethanopterin + Glycine + H2O (R09099, EC 2.1.2.1). Catalysed by glycine hydroxymethyltransferase: glyA.
* 2-Phospho-D-glycerate <=> 3-Phospho-D-glycerate (R01518, EC 5.4.2.12). Catalysed by 2,3-bisphosphoglycerate-independent phosphoglycerate mutase: gpmI (AABD74_08620).
